Organism: Sporothrix schenckii ATCC 58251. Proteins placed by automatic annotation (unreviewed entries).

Sub-pathway: protein N(6)-(lipoyl)lysine from octanoyl-[acyl-carrier-protein]
Step 2 of 2: lipoyl synthase (EC 2.8.1.8). Genes: HMPREF1624_03343 (U7PZ35)
  [[Fe-S] cluster scaffold protein carrying a second [4Fe-4S](2+) cluster] + N(6)-octanoyl-L-lysyl-[protein] + 2 oxidized [2Fe-2S]-[ferredoxin] + 2 S-adenosyl-L-methionine + 4 H(+) = [[Fe-S] cluster scaffold protein] + N(6)-[(R)-dihydrolipoyl]-L-lysyl-[protein] + 4 Fe(3+) + 2 hydrogen sulfide + 2 5'-deoxyadenosine + 2 L-methionine + 2 reduced [2Fe-2S]-[ferredoxin] [RHEA:16585]

Pathway: protein lipoylation via endogenous pathway (protein modification) in Sporothrix schenckii ATCC 58251.
